A KEGG organism pathway
Organism: Staphylococcus piscifermentans (Prokaryotes > Bacteria > Bacilli > Staphylococcus)
Projected from a reference pathway through KEGG orthologs, so not all of it need apply to this organism.
Only part of this genome's gene assignments is listed here.

## Reactions
  7-Methyl-3-oxo-6-octenoyl-CoA => 5-Methylhex-4-enoyl-CoA. 7-Methyl-3-oxo-6-octenoyl-CoA + CoA <=> 5-Methylhex-4-enoyl-CoA + Acetyl-CoA (R08091, EC 2.3.1.16). Catalysed by acetyl-CoA acyltransferase: fadA (SAMEA4384060_0073).
  5-Methyl-3-oxo-4-hexenoyl-CoA => 3-Methylcrotonyl-CoA. 5-Methyl-3-oxo-4-hexenoyl-CoA + CoA <=> 3-Methylcrotonyl-CoA + Acetyl-CoA (R08095, EC 2.3.1.16). Catalysed by acetyl-CoA acyltransferase: fadA.

The pathway described above: Pinene, camphor and geraniol degradation - Staphylococcus piscifermentans
KEGG pathway spic00907
Class: Metabolism > Metabolism of terpenoids and polyketides
